Prephenate biosynthesis in Cephaloticoccus primus

Class: Metabolic intermediate biosynthesis. Proteins placed by automatic annotation (unreviewed entries).

Sub-pathway: prephenate from chorismate
Step 1 of 1: chorismate mutase (EC 5.4.99.5); prephenate dehydratase (EC 4.2.1.51). Genes: AXK11_07135 (A0A139SKV4)
  chorismate = prephenate [RHEA:13897]
  prephenate + H(+) = 3-phenylpyruvate + CO2 + H2O [RHEA:21648]
